Fructoselysine and Psicoselysine Degradation (SMP0478205)

Organism: Prevotella intermedia ATCC 25611 = DSM 20706
Category: Metabolite Pathway / Metabolic
Propagated by homology from SMP0002063

Summary
Fructosamines are compounds that result from glycation reactions between a sugar and a primary amine, followed by isomerization via the Amadori rearrangement. In fructoselysine degradation, fructoselysine firstly converts to 1-[(5-Amino-5-carboxypentyl)amino]-1-deoxyfructose by protein frlC, and then 1-[(5-Amino-5-carboxypentyl)amino]-1-deoxyfructose is transformed to fructoselysine-6-phosphate by fructoselysine kinase which is powered by ATP. Fructoselysine-6-phosphate finally degrades to β-D-Glucose 6-phosphate and L-lysine by fructoselysine 6-phosphate deglycase.

Proteins
Oxidoreductase; Carbohydrate kinase; Glutamine--fructose-6-phosphate aminotransferase [isomerizing]

Genes in the diagram
BWX39_06615, BWX39_02890, glmS

Compounds and other labels in the diagram
1-[(5-Amino-5-carboxypentyl)amino]-1-deoxyfructose; 2-Oxoglutarate; Adenosine diphosphate; Adenosine triphosphate; Fructoselysine; Fructoselysine-6-phosphate; Hydrogen Ion; L-Lysine; Water; β-D-Glucose 6-phosphate